Lipoic acid metabolism - Nocardioides anomalus
KEGG pathway nano00785
Organism: Nocardioides anomalus (Prokaryotes > Bacteria > Actinomycetota > Nocardioides)
Projected from a reference pathway through KEGG orthologs, so not all of it need apply to this organism.
Only part of this genome's gene assignments is listed here.
Class: Metabolism > Metabolism of cofactors and vitamins

[Lipoic acid biosynthesis, plants and bacteria, octanoyl-ACP => dihydrolipoyl-E2/H (module M00881, complete in this genome)]
1. Octanoyl-[acp] => [Lipoyl-carrier protein E2]-N6-octanoyl-L-lysine. Octanoyl-[acp] + Lipoyl-carrier protein E2 <=> [Lipoyl-carrier protein E2]-N6-octanoyl-L-lysine + Acyl-carrier protein (R12427, EC 2.3.1.181). Catalysed by lipoyl(octanoyl) transferase: lipB (G5V58_13315).
2. [Lipoyl-carrier protein E2]-N6-octanoyl-L-lysine => Enzyme N6-(dihydrolipoyl)lysine. [Lipoyl-carrier protein E2]-N6-octanoyl-L-lysine + [Fe-S] cluster scaffold protein carrying a [4Fe-4S]2+ cluster + 2 S-Adenosyl-L-methionine + 2 Reduced [2Fe-2S] ferredoxin + 8 H+ <=> Enzyme N6-(dihydrolipoyl)lysine + [Fe-S] cluster scaffold protein + 2 Hydrogen sulfide + 4 Fe2+ + 2 L-Methionine + 2 5'-Deoxyadenosine + 2 Oxidized [2Fe-2S] ferredoxin (R12423, EC 2.8.1.8). Catalysed by lipoyl synthase: lipA (G5V58_13330).
3. From the substrate of step 1: Octanoyl-[acp] => [Glycine cleavage system H]-N6-octanoyl-L-lysine. Octanoyl-[acp] + Glycine cleavage system H <=> [Glycine cleavage system H]-N6-octanoyl-L-lysine + Acyl-carrier protein (R12428, EC 2.3.1.181). Catalysed by lipoyl(octanoyl) transferase: lipB.
4. [Glycine cleavage system H]-N6-octanoyl-L-lysine => Dihydrolipoylprotein. [Glycine cleavage system H]-N6-octanoyl-L-lysine + [Fe-S] cluster scaffold protein carrying a [4Fe-4S]2+ cluster + 2 S-Adenosyl-L-methionine + 2 Reduced [2Fe-2S] ferredoxin + 8 H+ <=> Dihydrolipoylprotein + [Fe-S] cluster scaffold protein + 2 Hydrogen sulfide + 4 Fe2+ + 2 L-Methionine + 2 5'-Deoxyadenosine + 2 Oxidized [2Fe-2S] ferredoxin (R12424, EC 2.8.1.8). Catalysed by lipoyl synthase: lipA.

[Glycine cleavage system (module M00621, complete in this genome)]
1. Glycine + Lipoylprotein <=> [Protein]-S8-aminomethyldihydrolipoyllysine + CO2 (R03425, EC 1.4.4.2). Catalysed by glycine cleavage system P protein (glycine dehydrogenase): gcvP (G5V58_11400); glycine cleavage system P protein (glycine dehydrogenase) subunit 1: G5V58_03880; glycine cleavage system P protein (glycine dehydrogenase) subunit 2: G5V58_03885.
2. [Protein]-S8-aminomethyldihydrolipoyllysine + Tetrahydrofolate <=> Dihydrolipoylprotein + 5,10-Methylenetetrahydrofolate + Ammonia (R04125, EC 2.1.2.10). Catalysed by glycine cleavage system T protein (aminomethyltransferase): gcvT (G5V58_13275), G5V58_18070.
3. Dihydrolipoylprotein <=> Lipoylprotein. Dihydrolipoylprotein + NAD+ <=> Lipoylprotein + NADH + H+ (R03815, EC 1.8.1.4). Catalysed by dihydrolipoyl dehydrogenase: lpdA (G5V58_13290), lpdA (G5V58_16115).
4. From the substrate of step 2: Glycine + Tetrahydrofolate => Ammonia + 5,10-Methylenetetrahydrofolate. Glycine + Tetrahydrofolate + NAD+ <=> 5,10-Methylenetetrahydrofolate + Ammonia + CO2 + NADH + H+ (R01221, EC 1.4.1.27). Catalysed by glycine cleavage system P protein (glycine dehydrogenase): gcvP; glycine cleavage system P protein (glycine dehydrogenase) subunit 1: G5V58_03880; glycine cleavage system P protein (glycine dehydrogenase) subunit 2: G5V58_03885; dihydrolipoyl dehydrogenase: lpdA; glycine cleavage system T protein (aminomethyltransferase): gcvT, G5V58_18070; glycine cleavage system H protein: gcvH (G5V58_11425).

[Further reactions]
- Pyruvate + Thiamin diphosphate => 2-(alpha-Hydroxyethyl)thiamine diphosphate. Pyruvate + Thiamin diphosphate <=> 2-(alpha-Hydroxyethyl)thiamine diphosphate + CO2 (R00014, EC 1.2.4.1). Catalysed by pyruvate dehydrogenase E1 component: aceE (G5V58_08335).
- 2-(alpha-Hydroxyethyl)thiamine diphosphate + Enzyme N6-(lipoyl)lysine <=> [Dihydrolipoyllysine-residue acetyltransferase] S-acetyldihydrolipoyllysine + Thiamin diphosphate (R03270, EC 1.2.4.1). Catalysed by pyruvate dehydrogenase E1 component: aceE.
- Enzyme N6-(dihydrolipoyl)lysine <=> Enzyme N6-(lipoyl)lysine. Enzyme N6-(dihydrolipoyl)lysine + NAD+ <=> Enzyme N6-(lipoyl)lysine + NADH + H+ (R07618, EC 1.8.1.4). Catalysed by dihydrolipoyl dehydrogenase: lpdA.
- Links Enzyme N6-(dihydrolipoyl)lysine + 2-Methylpropanoyl-CoA and [Dihydrolipoyllysine-residue (2-methylpropanoyl)transferase] S-(2-methylpropanoyl)dihydrolipoyllysine. 2-Methylpropanoyl-CoA + Enzyme N6-(dihydrolipoyl)lysine <=> CoA + [Dihydrolipoyllysine-residue (2-methylpropanoyl)transferase] S-(2-methylpropanoyl)dihydrolipoyllysine (R02662, EC 2.3.1.168). Catalysed by 2-oxoisovalerate dehydrogenase E2 component (dihydrolipoyl transacylase): G5V58_23815.
- Links Enzyme N6-(dihydrolipoyl)lysine + (S)-2-Methylbutanoyl-CoA and [Dihydrolipoyllysine-residue (2-methylpropanoyl)transferase] S-(2-methylbutanoyl)dihydrolipoyllysine. (S)-2-Methylbutanoyl-CoA + Enzyme N6-(dihydrolipoyl)lysine <=> CoA + [Dihydrolipoyllysine-residue (2-methylpropanoyl)transferase] S-(2-methylbutanoyl)dihydrolipoyllysine (R03174, EC 2.3.1.168). Catalysed by 2-oxoisovalerate dehydrogenase E2 component (dihydrolipoyl transacylase): G5V58_23815.
- Links Enzyme N6-(dihydrolipoyl)lysine + 3-Methylbutanoyl-CoA and [Dihydrolipoyllysine-residue (2-methylpropanoyl)transferase] S-(3-methylbutanoyl)dihydrolipoyllysine. 3-Methylbutanoyl-CoA + Enzyme N6-(dihydrolipoyl)lysine <=> CoA + [Dihydrolipoyllysine-residue (2-methylpropanoyl)transferase] S-(3-methylbutanoyl)dihydrolipoyllysine (R04097, EC 2.3.1.168). Catalysed by 2-oxoisovalerate dehydrogenase E2 component (dihydrolipoyl transacylase): G5V58_23815.
- 2-Oxoglutarate + Thiamin diphosphate => 3-Carboxy-1-hydroxypropyl-ThPP. 2-Oxoglutarate + Thiamin diphosphate <=> 3-Carboxy-1-hydroxypropyl-ThPP + CO2 (R00621, EC 1.2.4.2). Catalysed by multifunctional 2-oxoglutarate metabolism enzyme: G5V58_14730.
- 3-Carboxy-1-hydroxypropyl-ThPP + Enzyme N6-(lipoyl)lysine <=> [Dihydrolipoyllysine-residue succinyltransferase] S-succinyldihydrolipoyllysine + Thiamin diphosphate (R03316, EC 1.2.4.2). Catalysed by multifunctional 2-oxoglutarate metabolism enzyme: G5V58_14730.
- Links Thiamin diphosphate + 3-Methyl-2-oxobutanoic acid and 2-Methyl-1-hydroxypropyl-ThPP. 3-Methyl-2-oxobutanoic acid + Thiamin diphosphate <=> 2-Methyl-1-hydroxypropyl-ThPP + CO2 (R07599, EC 1.2.4.4). Catalysed by 2-oxoisovalerate dehydrogenase E1 component subunit alpha: pdhA (G5V58_23805); 2-oxoisovalerate dehydrogenase E1 component subunit beta: G5V58_23810.
- Links 2-Methyl-1-hydroxypropyl-ThPP + Enzyme N6-(lipoyl)lysine and Thiamin diphosphate + [Dihydrolipoyllysine-residue (2-methylpropanoyl)transferase] S-(2-methylpropanoyl)dihydrolipoyllysine. 2-Methyl-1-hydroxypropyl-ThPP + Enzyme N6-(lipoyl)lysine <=> [Dihydrolipoyllysine-residue (2-methylpropanoyl)transferase] S-(2-methylpropanoyl)dihydrolipoyllysine + Thiamin diphosphate (R07600, EC 1.2.4.4). Catalysed by 2-oxoisovalerate dehydrogenase E1 component subunit alpha: pdhA; 2-oxoisovalerate dehydrogenase E1 component subunit beta: G5V58_23810.
- Links Thiamin diphosphate + 4-Methyl-2-oxopentanoate and 3-Methyl-1-hydroxybutyl-ThPP. 4-Methyl-2-oxopentanoate + Thiamin diphosphate <=> 3-Methyl-1-hydroxybutyl-ThPP + CO2 (R07601, EC 1.2.4.4). Catalysed by 2-oxoisovalerate dehydrogenase E1 component subunit alpha: pdhA; 2-oxoisovalerate dehydrogenase E1 component subunit beta: G5V58_23810.
- Links 3-Methyl-1-hydroxybutyl-ThPP + Enzyme N6-(lipoyl)lysine and Thiamin diphosphate + [Dihydrolipoyllysine-residue (2-methylpropanoyl)transferase] S-(3-methylbutanoyl)dihydrolipoyllysine. 3-Methyl-1-hydroxybutyl-ThPP + Enzyme N6-(lipoyl)lysine <=> [Dihydrolipoyllysine-residue (2-methylpropanoyl)transferase] S-(3-methylbutanoyl)dihydrolipoyllysine + Thiamin diphosphate (R07602, EC 1.2.4.4). Catalysed by 2-oxoisovalerate dehydrogenase E1 component subunit alpha: pdhA; 2-oxoisovalerate dehydrogenase E1 component subunit beta: G5V58_23810.
- Links Thiamin diphosphate + (S)-3-Methyl-2-oxopentanoic acid and 2-Methyl-1-hydroxybutyl-ThPP. (S)-3-Methyl-2-oxopentanoic acid + Thiamin diphosphate <=> 2-Methyl-1-hydroxybutyl-ThPP + CO2 (R07603, EC 1.2.4.4). Catalysed by 2-oxoisovalerate dehydrogenase E1 component subunit alpha: pdhA; 2-oxoisovalerate dehydrogenase E1 component subunit beta: G5V58_23810.
- Links 2-Methyl-1-hydroxybutyl-ThPP + Enzyme N6-(lipoyl)lysine and Thiamin diphosphate + [Dihydrolipoyllysine-residue (2-methylpropanoyl)transferase] S-(2-methylbutanoyl)dihydrolipoyllysine. 2-Methyl-1-hydroxybutyl-ThPP + Enzyme N6-(lipoyl)lysine <=> [Dihydrolipoyllysine-residue (2-methylpropanoyl)transferase] S-(2-methylbutanoyl)dihydrolipoyllysine + Thiamin diphosphate (R07604, EC 1.2.4.4). Catalysed by 2-oxoisovalerate dehydrogenase E1 component subunit alpha: pdhA; 2-oxoisovalerate dehydrogenase E1 component subunit beta: G5V58_23810.
- [Dihydrolipoyllysine-residue succinyltransferase] S-succinyldihydrolipoyllysine => Succinyl-CoA + Enzyme N6-(dihydrolipoyl)lysine. Succinyl-CoA + Enzyme N6-(dihydrolipoyl)lysine <=> CoA + [Dihydrolipoyllysine-residue succinyltransferase] S-succinyldihydrolipoyllysine (R02570, EC 2.3.1.61). Catalysed by multifunctional 2-oxoglutarate metabolism enzyme: G5V58_14730.

[Modules complete in this genome]
- Glycine cleavage system (M00621)
- Lipoic acid biosynthesis, plants and bacteria, octanoyl-ACP => dihydrolipoyl-E2/H (M00881)
